cob(II)yrinate a,c-diamide biosynthesis I (early cobalt insertion) in Cladosiphon okamuranus
Subsystem of cokagem C.okamuranus carotenoid curated, a genome-scale metabolic model of Cladosiphon okamuranus. It holds 4 reactions and 2 genes.

reaction | equation | compartment | EC | gene rule | PMID
UROPORIIIMETHYLTRANSA-RXN: S-adenosyl-L-methionine:uroporphyrinogen-III C-methyltransferase | uroporphyrinogen-III + S-adenosyl-L-methionine => precorrin-1 + S-adenosyl-L-homocysteine + H+ | cytosol | - | g6155.t1 | -
RXN-8675: S-adenosyl-L-methionine:precorrin-1 C-methyltransferase | precorrin-1 + S-adenosyl-L-methionine => S-adenosyl-L-homocysteine + precorrin-2 | cytosol | - | g6155.t1 | -
DIMETHUROPORDEHYDROG-RXN: S-Adenosyl-L-methionine:uroporphyrin-III C-methyltransferase | precorrin-2 + NAD+ => NADH + sirohydrochlorin + 2 H+ | cytosol | - | g6155.t1 | -
4.99.1.3-RXN: sirohydrochlorin cobaltochelatase | Co2+ + sirohydrochlorin => cobalt-sirohydrochlorin + 2 H+ | cytosol | - | g17044.t1 | -

Genes: g17044.t1, g6155.t1